Fructose and mannose metabolism in Anaerostipes caccae ERR1203925
Subsystem of AGORA2 Anaerostipes caccae ERR1203925, a genome-scale metabolic model of Anaerostipes caccae ERR1203925, version 2.01. It holds 10 reactions and 37 genes.

1. D-Fructose 1-Phosphate D-Glyceraldehyde-3-Phosphate-Lyase, EC 4.1.2.13
   D-Fructose 1-phosphate ⇌ Dihydroxyacetone phosphate + D-Glyceraldehyde  (cytosol)
   Genes: ERR1203925.contigs.RAST.CDS.2891 or ERR1203925.contigs.RAST.CDS.1573 or ERR1203925.contigs.RAST.CDS.1565 or ERR1203925.contigs.RAST.CDS.424 or ERR1203925.contigs.RAST.CDS.1135 or ERR1203925.contigs.RAST.CDS.3226 or ERR1203925.contigs.RAST.CDS.1208 or ERR1203925.contigs.RAST.CDS.2963 or ERR1203925.contigs.RAST.CDS.2465 or ERR1203925.contigs.RAST.CDS.3225 or ERR1203925.contigs.RAST.CDS.2246 or ERR1203925.contigs.RAST.CDS.2643 or ERR1203925.contigs.RAST.CDS.1232 or ERR1203925.contigs.RAST.CDS.2289 or ERR1203925.contigs.RAST.CDS.1001

2. Hexokinase (D-Mannose:ATP), EC 2.7.1.1, 2.7.1.7
   ATP + D-Mannose → ADP + proton + D-Mannose 6-phosphate  (cytosol)

3. Mannose-6-Phosphate Isomerase, EC 5.3.1.8
   D-Mannose 6-phosphate ⇌ D-Fructose 6-phosphate  (cytosol)
   Genes: ERR1203925.contigs.RAST.CDS.1847

4. mannitol-1-phosphate 5-dehydrogenase, EC 1.1.1.17
   D-Mannitol 1-phosphate + Nicotinamide adenine dinucleotide ⇌ D-Fructose 6-phosphate + proton + Nicotinamide adenine dinucleotide - reduced  (cytosol)
   Genes: ERR1203925.contigs.RAST.CDS.1521 or ERR1203925.contigs.RAST.CDS.2969 or ERR1203925.contigs.RAST.CDS.400 or ERR1203925.contigs.RAST.CDS.686 or ERR1203925.contigs.RAST.CDS.397 or ERR1203925.contigs.RAST.CDS.1902

5. sorbitol-6-phosphate dehydrogenase, EC 1.1.1.140
   Nicotinamide adenine dinucleotide + D-Sorbitol 6-phosphate ⇌ D-Fructose 6-phosphate + proton + Nicotinamide adenine dinucleotide - reduced  (cytosol)
   Genes: ERR1203925.contigs.RAST.CDS.266 or ERR1203925.contigs.RAST.CDS.913 or ERR1203925.contigs.RAST.CDS.680 or ERR1203925.contigs.RAST.CDS.1231 or ERR1203925.contigs.RAST.CDS.2253 or ERR1203925.contigs.RAST.CDS.745

6. Alpha-galactosidase (EC 3.2.1.22)
   Water + mannotriose (beta-1,4) ⇌ D-Galactose + Melibiose  (cytosol)
   Genes: ERR1203925.contigs.RAST.CDS.2187

7. D-Sorbitol Dehydrogenase (D-Fructose Producing), EC 1.1.1.14, 1.1.1.15
   Nicotinamide adenine dinucleotide + D-glucitol → D-Fructose + proton + Nicotinamide adenine dinucleotide - reduced  (cytosol)
   Genes: ERR1203925.contigs.RAST.CDS.179 or ERR1203925.contigs.RAST.CDS.2241

8. Hexokinase (D-Fructose:ATP), EC 2.7.1.1, 2.7.1.4
   ATP + D-Fructose → ADP + D-Fructose 6-phosphate + proton  (cytosol)
   Genes: ERR1203925.contigs.RAST.CDS.1638 or ERR1203925.contigs.RAST.CDS.1926

9. D-Sorbitol oxidoreductase
   Nicotinamide adenine dinucleotide phosphate + D-glucitol ⇌ proton + Nicotinamide adenine dinucleotide phosphate - reduced + L-Sorbose  (cytosol)

10. L-sorbose 1-phosphate reductase, EC 1.1.1.-
   Nicotinamide adenine dinucleotide phosphate - reduced + L-Sorbose 1-phosphate ⇌ Nicotinamide adenine dinucleotide phosphate + D-Sorbitol 6-phosphate  (cytosol)
   Genes: ERR1203925.contigs.RAST.CDS.1346 or ERR1203925.contigs.RAST.CDS.410 or ERR1203925.contigs.RAST.CDS.678 or ERR1203925.contigs.RAST.CDS.405